# Carbohydrate metabolism > sucrose metabolism > degradation > invertase activities > alkaline sucrose-specific invertase (CIN)

Organism: Quercus lobata
Source: MapMan bin assignment (PLAZA 5.0)

Genes assigned to this bin (7):
- A/N-INVB (Plant neutral invertase family protein)
- A/N-INVC (Plant neutral invertase family protein)
- LOC115958877 (probable alkaline/neutral invertase F)
- LOC115975016 (probable alkaline/neutral invertase D)
- LOC115979861 (alkaline/neutral invertase E, chloroplastic-like)
- LOC115979868 (alkaline/neutral invertase A, mitochondrial-like)
- LOC115983688 (neutral/alkaline invertase 3, chloroplastic-like)

Identifier: 3.1.4.1.3
Parent bin: Carbohydrate metabolism > sucrose metabolism > degradation > invertase activities
